A KEGG organism pathway
Organism: Aquihabitans daechungensis (Prokaryotes > Bacteria > Actinomycetota > Aquihabitans)
Projected from a reference pathway through KEGG orthologs, so not all of it need apply to this organism.
Only part of this genome's gene assignments is listed here.

[Interactions and regulation (reference wiring, genes placed by orthology)]
- Cobamide coenzyme activates scpA.
- Cobamide coenzyme binds meaB.
- meaB binds scpA.

[Genes]
- metH (ACE2AJ_17590): 5-methyltetrahydrofolate--homocysteine methyltransferase [K00548; EC 2.1.1.13]
- scpA (ACE2AJ_04350): methylmalonyl-CoA mutase [K01847; EC 5.4.99.2]
- meaB (ACE2AJ_04360): GTPase [K07588; EC 3.6.5.-]
- meaB (ACE2AJ_16270): GTPase [K07588; EC 3.6.5.-]

The pathway described above: Cobalamin transport and metabolism - Aquihabitans daechungensis
KEGG pathway adae04980
Class: Organismal Systems > Digestive system
